# Cyanoamino acid metabolism - Niabella insulamsoli
KEGG pathway nij00460
Organism: Niabella insulamsoli (Prokaryotes > Bacteria > Bacteroidota > Niabella)
The steps and any description are KEGG's general ones. This genome's genes are matched to them by orthology.
Only part of this genome's gene assignments is listed here.
Class: Metabolism > Metabolism of other amino acids

## Reactions
- Dhurrin => (S)-4-Hydroxymandelonitrile. Dhurrin + H2O <=> (S)-4-Hydroxymandelonitrile + beta-D-Glucose (R10035, EC 3.2.1.21). Catalysed by beta-glucosidase: bglX (ABDK00_000755), ABDK00_001725, ABDK00_003490.
- Glycine <=> L-Serine. 5,10-Methylenetetrahydrofolate + Glycine + H2O <=> Tetrahydrofolate + L-Serine (R00945, EC 2.1.2.1). Catalysed by glycine hydroxymethyltransferase: glyA (ABDK00_011415).
- Prunasin => Mandelonitrile. Prunasin + H2O <=> Mandelonitrile + D-Glucose (R02558, EC 3.2.1.21). Catalysed by beta-glucosidase: bglX, ABDK00_001725, ABDK00_003490.
- Amygdalin => Prunasin. Prunasin + D-Glucose <=> Amygdalin + H2O (R02985, EC 3.2.1.21). Catalysed by beta-glucosidase: bglX, ABDK00_001725, ABDK00_003490.
- Lotaustralin => (2R)-2-Hydroxy-2-methylbutanenitrile. Lotaustralin + H2O <=> (2R)-2-Hydroxy-2-methylbutanenitrile + beta-D-Glucose (R10039, EC 3.2.1.21). Catalysed by beta-glucosidase: bglX, ABDK00_001725, ABDK00_003490.
- Linamarin => Acetone cyanohydrin. Linamarin + H2O <=> Acetone cyanohydrin + beta-D-Glucose (R10040, EC 3.2.1.21). Catalysed by beta-glucosidase: bglX, ABDK00_001725, ABDK00_003490.
